Protein translocation > mitochondrion > inner mitochondrion membrane TIM translocation system > component Tim21
Dioscorea dumetorum, MapMan bin assignment (PLAZA 5.0)

Identifier: 23.2.3.6
Parent bin: Protein translocation > mitochondrion > inner mitochondrion membrane TIM translocation system

Genes assigned to this bin (1):
- DDU643G0006
